A KEGG organism pathway
Organism: Haemophilus influenzae 10810 (serotype b) (Prokaryotes > Bacteria > other Gammaproteobacteria > Haemophilus)
The steps and any description are KEGG's general ones. This genome's genes are matched to them by orthology.

Genes
* HIB_18660: DNA glycosylase and apyrimidinic (AP) lyase (endonuclease III) [K10773; EC 3.2.2.-, 4.2.99.18]
* HIB_00180: uracil-DNA-glycosylase [K03648; EC 3.2.2.27]
* HIB_08900: adenine DNA glycosylase [K03575; EC 3.2.2.31]
* HIB_10840: formamidopyrimidine/5-formyluracil/5-hydroxymethyluracil DNA glycosylase [K10563; EC 3.2.2.23, 4.2.99.18]
* HIB_07840: 3-methyl-adenine DNA glycosylase I, constitutive [K01246; EC 3.2.2.20]
* HIB_00410: exonuclease III [K01142; EC 3.1.11.2]
* HIB_09890: fused DNA polymerase I 5'->3' exonuclease/3'->5' polymerase/3'->5' exonuclease [K02335; EC 2.7.7.7]
* HIB_13720: ssDNA exonuclease, 5'--> 3'-specific [K07462; EC 3.1.-.-]
* HIB_12580: DNA ligase, NAD(+)-dependent [K01972; EC 6.5.1.2]

This pathway is Base excision repair - Haemophilus influenzae 10810 (serotype b).
KEGG pathway hiu03410
Class: Genetic Information Processing > Replication and repair
